One subsystem of EMBL GEMs Planomicrobium okeanokoites Marseille P2029, a genome-scale metabolic model of Planomicrobium okeanokoites Marseille P2029: 6 reactions and 4 genes.
The model file names no subsystems; reactions are grouped by the subsystem or pathway that their identifiers have in BiGG, VMH, KEGG or MetaCyc, so a group may be only a fragment of its pathway.

1. 3-hydroxyisobutyryl-CoA hydrolase, EC 3.1.2.4
   H2O + (S)-3-Hydroxyisobutyryl-CoA → CoA + H+ + 3-Hydroxy-2-methylpropanoate  (cytosol)

2. Acyl CoA dehydrogenase  isobutyryl CoA, EC 1.3.99.2
   O2 + 2 Isobutyryl-CoA → 2 H2O + 2 2-Methylprop-2-enoyl-CoA  (cytosol)
   Genes: WP_084242512.1 or WP_084246129.1

3. Isoleucine transaminase, EC 2.6.1.42
   2-Oxoglutarate + L-Isoleucine ⇌ (S)-3-Methyl-2-oxopentanoate + L-Glutamate  (cytosol)

4. L leucine dehydrogenase, EC 1.4.1.9
   H2O + L-Leucine + NAD+ ⇌ 4-Methyl-2-oxopentanoate + H+ + NADH + Ammonium  (cytosol)
   Genes: WP_084246025.1

5. L-threonine deaminase, EC 4.3.1.19
   L-Threonine → 2-Oxobutanoate + Ammonium  (cytosol)
   Genes: WP_084243207.1

6. Valine dehydrogenase, EC 1.4.1.23, 1.4.1.9
   H2O + NAD+ + L-Valine ⇌ 3-Methyl-2-oxobutanoate + H+ + NADH + Ammonium  (cytosol)
   Genes: WP_084246025.1

Genes: WP_084242512.1, WP_084246129.1, WP_084246025.1, WP_084243207.1

Subsystem: Valine, leucine, and isoleucine metabolism